Glycosaminoglycan metabolism

Organism: Caenorhabditis elegans
Source: Reactome R-CEL-1630316; GO: glycosaminoglycan metabolic process (GO:0030203)

Inferred computationally, by protein orthology, from the curated human pathway; names of forms and residue numbers follow that pathway's proteins.

Evidence (PubMed): 820626, 18201392

Parent pathway: Carbohydrate metabolism
Child pathways:
- Heparan sulfate/heparin (HS-GAG) metabolism
- Transport and metabolism of PAPS
- Chondroitin sulfate/dermatan sulfate metabolism
- Hyaluronan metabolism
- Glycosaminoglycan-protein linkage region biosynthesis
- Keratan sulfate/keratin metabolism

Participating genes (sub-pathways included) (38): K09E4.4, T19D12.6, Y105E8B.9, bgal-1, bgal-2, chhy-1, gpn-1, hex-1, hst-1, hst-2, hst-3.1, hst-3.2, hst-6, itx-1, lad-2, lon-2, mrp-5, pps-1, pst-1, pst-2, rib-2, rig-5, sdn-1, slc-17.2, sqv-1, sqv-2, sqv-3, sqv-6, sqv-7, sqv-8, sul-3, sulp-1, sulp-3, sulp-4, sulp-5, sulp-7, sulp-8, ttn-1